# Nutrient uptake > phosphorus assimilation > phosphate signalling > transcription factor (PHR1)

Organism: Utricularia gibba
Source: MapMan bin assignment (PLAZA 5.0)

Genes assigned to this bin (1):
- unitig_8.g3739

Identifier: 25.3.1.1
Parent bin: Nutrient uptake > phosphorus assimilation > phosphate signalling
